Target: Dyrk3
Organism: Rattus norvegicus (translated from human by orthology)
Identifier: Q4V8A3
Protein name: Dual specificity tyrosine-phosphorylation-regulated kinase 3

Regulation collected from pathway and interaction resources:
- Dyrk3 (Dual specificity tyrosine-phosphorylation-regulated kinase 3) acts on Dyrk3 [phosphoELM; PMID 12356771]
- A0A0G2JSI8 regulates transcription of Dyrk3 [HTRIdb; PMID 20610535]
- Atf4 (Cyclic AMP-dependent transcription factor ATF-4) represses transcription of Dyrk3 [SIGNOR; PMID 31066068]
- Phosphorylation at Tyr368 by Dyrk3 [PhosphoSite]